L-arginine biosynthesis in Parapusillimonas granuli

Class: Amino-acid biosynthesis. Proteins placed by automatic annotation (unreviewed entries).

Sub-pathway: N(2)-acetyl-L-ornithine from L-glutamate
Step 1 of 4: amino-acid N-acetyltransferase (EC 2.3.1.1). Genes: argA (H0A72_20450, A0A853G9U5)
  L-glutamate + acetyl-CoA = N-acetyl-L-glutamate + CoA + H(+) [RHEA:24292]
Step 1 of 4: amino-acid N-acetyltransferase (EC 2.3.1.1); glutamate N-acetyltransferase (EC 2.3.1.35). Genes: argJ (H0A72_17580, A0A853G1H1)
  L-glutamate + acetyl-CoA = N-acetyl-L-glutamate + CoA + H(+) [RHEA:24292]
  N(2)-acetyl-L-ornithine + L-glutamate = N-acetyl-L-glutamate + L-ornithine [RHEA:15349]
Step 2 of 4: acetylglutamate kinase (EC 2.7.2.8). Genes: argB (H0A72_05875, A0A853FSG6)
  N-acetyl-L-glutamate + ATP = N-acetyl-L-glutamyl 5-phosphate + ADP [RHEA:14629]
Step 3 of 4: N-acetyl-gamma-glutamyl-phosphate reductase (EC 1.2.1.38). Genes: argC (H0A72_04910, A0A853FS02), argC (H0A72_16120, A0A853FXL5)
  N-acetyl-L-glutamate 5-semialdehyde + phosphate + NADP(+) = N-acetyl-L-glutamyl 5-phosphate + NADPH + H(+) [RHEA:21588]
Step 4 of 4: acetylornithine transaminase (EC 2.6.1.11). Genes: argD (H0A72_02305, A0A853FU73), argD (H0A72_18340, A0A853G986)
  N(2)-acetyl-L-ornithine + 2-oxoglutarate = N-acetyl-L-glutamate 5-semialdehyde + L-glutamate [RHEA:18049]

Sub-pathway: carbamoyl phosphate from bicarbonate
Step 1 of 1: carbamoyl-phosphate synthase (glutamine-hydrolyzing) (EC 6.3.5.5). Genes: carA (H0A72_04820, A0A853FWV5)
  hydrogencarbonate + L-glutamine + 2 ATP + H2O = carbamoyl phosphate + L-glutamate + 2 ADP + phosphate + 2 H(+) [RHEA:18633]
  L-glutamine + H2O = L-glutamate + NH4(+) [RHEA:15889]
Step 1 of 1: carbamoyl-phosphate synthase (glutamine-hydrolyzing) (EC 6.3.5.5); carbamoyl-phosphate synthase (ammonia) (EC 6.3.4.16). Genes: carB (H0A72_04815, A0A853G2B4)
  hydrogencarbonate + L-glutamine + 2 ATP + H2O = carbamoyl phosphate + L-glutamate + 2 ADP + phosphate + 2 H(+) [RHEA:18633]
  hydrogencarbonate + NH4(+) + 2 ATP = carbamoyl phosphate + 2 ADP + phosphate + 2 H(+) [RHEA:18029]

Sub-pathway: L-arginine from L-ornithine and carbamoyl phosphate
Step 1 of 3: ornithine carbamoyltransferase (EC 2.1.3.3). Genes: argF (H0A72_16660, A0A853FY32)
  carbamoyl phosphate + L-ornithine = L-citrulline + phosphate + H(+) [RHEA:19513]
Step 2 of 3: argininosuccinate synthase (EC 6.3.4.5). Genes: argG (H0A72_16655, A0A853FXU9)
  L-citrulline + L-aspartate + ATP = 2-(N(omega)-L-arginino)succinate + AMP + diphosphate + H(+) [RHEA:10932]
Step 3 of 3: argininosuccinate lyase (EC 4.3.2.1). Genes: H0A72_15220 (A0A853G0A8), argH (H0A72_14300, A0A853G2I8)
  2-(N(omega)-L-arginino)succinate = fumarate + L-arginine [RHEA:24020]
